Pathway: ECM-receptor interaction - Syngnathus scovelli (Gulf pipefish)
KEGG pathway sscv04512
Organism: Syngnathus scovelli (Gulf pipefish) (Eukaryotes > Animals > Fishes > other Teleostei)
Projected from a reference pathway through KEGG orthologs, so not all of it need apply to this organism.
Class: Environmental Information Processing > Signaling molecules and interaction

Interactions and regulation (reference wiring, genes placed by orthology)
  Key: -> activation, -| inhibition, => induced expression, =| repressed expression, --- binding, -+- dissociation, ..> indirect effect, -/- lost interaction, ... state change.
  col1a1a group (col1a1a, col1a2, col1a1b, col2a1b, col2a1a, col4a3, col4a4, col4a2, col4a1, col4a6, col4a5, col6a3, col6a2, col6a1, col9a1a, col9a1b, col9a1c, col9a2, col9a3, 125985437 [COL4A], 125985492 [COL4A], 125973316 [COL6A], 125974715 [COL6A], 125974717 [COL6A]) -> the complex of itgb1a/125984629 [ITGB1] + itga1
  lamc1 group (lamc1, lamb1a, lama1, lama2, lama5, lama4, lamb2, lamb2l, lamb3, lamc2, lamc3, 125992284 [LAMB1], 125984482 [LAMA3_5]) -> the complex of itgb1a/125984629 [ITGB1] + itga1
  col1a1a group -> the complex of itga2.2 + itgb1a/125984629 [ITGB1]
  lamc1 group -> the complex of itga2.2 + itgb1a/125984629 [ITGB1]
  fn1b/fn1a -> the complex of itga8 + itgb1a/125984629 [ITGB1]
  vtna/vtnb -> the complex of itga8 + itgb1a/125984629 [ITGB1]
  tnr group (tnr, tnn, tncb, 125979262 [TN]) -> the complex of itga8 + itgb1a/125984629 [ITGB1]
  the complex of npnta + frem2b/frem1b + fras1 -> the complex of itga8 + itgb1a/125984629 [ITGB1]
  vtna/vtnb -> the complex of itgav + itgb3a/125991790 [ITGB3]
  fn1b/fn1a -> the complex of itgav + itgb3a/125991790 [ITGB3]
  vwf -> the complex of itgav + itgb3a/125991790 [ITGB3]
  col1a1a group -> 125970207 [CD44]
  125970207 [CD44] is linked to Hyaluronic acid via Hyaluronic acid
  fn1b/fn1a -> 125970207 [CD44]
  lamc1 group -> 125970207 [CD44]
  col1a1a group -> sdc4
  fn1b/fn1a -> sdc4
  chad -> the complex of itga2.2 + itgb1a/125984629 [ITGB1]
  lamc1 group -> the complex of itga3b/125983341 [ITGA3] + itgb1a/125984629 [ITGB1]
  125970871 [RELN] -> the complex of itga3b/125983341 [ITGA3] + itgb1a/125984629 [ITGB1]
  thbs1b group (thbs1b, comp, thbs3a, thbs2a, thbs4b, thbs4a, 125980427 [THBS1]) -> the complex of itga3b/125983341 [ITGA3] + itgb1a/125984629 [ITGB1]
  col1a1a group -> the complex of itga3b/125983341 [ITGA3] + itgb1a/125984629 [ITGB1]
  tnr group -> the complex of itga9 + itgb1a/125984629 [ITGB1]
  col1a1a group -> the complex of itga9 + itgb1a/125984629 [ITGB1]
  lamc1 group -> the complex of itga9 + itgb1a/125984629 [ITGB1]
  tnr group -> the complex of itgav + itgb3a/125991790 [ITGB3]
  thbs1b group -> the complex of itgav + itgb3a/125991790 [ITGB3]
  vtna/vtnb -> itgb3a/125991790 [ITGB3]
  fn1b/fn1a -> itgb3a/125991790 [ITGB3]
  vwf -> itgb3a/125991790 [ITGB3]
  thbs1b group -> itgb3a/125991790 [ITGB3]
  thbs1b group -> sdc4
  tnr group -> sdc4
  lamc1 group -> sv2/sv2a/sv2ca
  fn1b/fn1a -> the complex of itga3b/125983341 [ITGA3] + itgb1a/125984629 [ITGB1]
  fn1b/fn1a -> the complex of itga4 + itgb1a/125984629 [ITGB1]
  col1a1a group -> the complex of itga10 + itgb1a/125984629 [ITGB1]
  col1a1a group -> the complex of itga11a/125980491 [ITGA11] + itgb1a/125984629 [ITGB1]
  fn1b/fn1a -> the complex of itgav + itgb1a/125984629 [ITGB1]
  vtna/vtnb -> the complex of itgav + itgb5
  fn1b/fn1a -> the complex of itgb6 + itgav
  thbs1b group -> cd36
  vwf -> the complex of gp9 + gp1bb + 125972523 [GP5]/137840683 [GP5]
  fn1b/fn1a -> the complex of itga5/125977749 [ITGA5] + itgb1a/125984629 [ITGB1]
  lamc1 group -> the complex of itga6a/125985119 [ITGA6] + itgb1a/125984629 [ITGB1]
  vtna/vtnb -> the complex of itgav + itgb1a/125984629 [ITGB1]
  tnr group -> the complex of itgb6 + itgav
  col1a1a group -> the complex of itgb8 + itgav
  fn1b/fn1a -> the complex of itgb8 + itgav
  lamc1 group -> the complex of itgb8 + itgav
  lamc1 group -> 125977589 [DAG1]/125988320 [DAG1]
  agrn -> 125977589 [DAG1]/125988320 [DAG1]
  hspg2 -> 125977589 [DAG1]/125988320 [DAG1]
  lamc1 group -> the complex of itga7 + itgb1a/125984629 [ITGB1]
  fn1b/fn1a -> itga4
  vtna/vtnb -> the complex of itgb8 + itgav
  lamc1 group -> the complex of itgb4 + itga6a/125985119 [ITGA6]
  hmmr is linked to Hyaluronic acid via Hyaluronic acid

Genes
  vwf (125971070): von Willebrand factor [K03900]
  comp (125974817): LOW QUALITY PROTEIN: cartilage oligomeric matrix protein [K04659]
  thbs3a (125975068): thrombospondin-3a [K04659]
  thbs2a (125978419): thrombospondin-2 [K04659]
  thbs4b (125979553): thrombospondin-4-B [K04659]
  thbs4a (125994500): thrombospondin-4a isoform X1 [K04659]
  lamc1 (125985363): laminin, gamma 1 [K05635]
  lamb1a (125970492): laminin, beta 1 [K05636]
  125992284: laminin, beta 1 [K05636]
  lama1 (125985780): laminin subunit alpha-1 [K05637]
  lama2 (125990259): laminin subunit alpha-2 isoform X1 [K05637]
  fn1b (125966868): fibronectin 1b isoform X1 [K05717]
  fn1a (125973249): fibronectin 1a [K05717]
  125984629: integrin beta-1-like [K05719]
  itgb1a (125985636): integrin beta-1a isoform X1 [K05719]
  col1a1a (125983028): collagen, type I, alpha 1a [K06236]
  col1a2 (125986950): collagen alpha-2(I) chain isoform X1 [K06236]
  col1a1b (125991452): collagen, type I, alpha 1b isoform X1 [K06236]
  col4a3 (125972339): collagen alpha-5(IV) chain [K06237]
  col4a4 (125972779): collagen alpha-4(IV) chain [K06237]
  col4a2 (125974019): collagen alpha-2(IV) chain isoform X1 [K06237]
  col4a1 (125974020): collagen alpha-1(IV) chain isoform X1 [K06237]
  col4a6 (125984022): collagen alpha-6(IV) chain isoform X1 [K06237]
  col4a5 (125984044): collagen alpha-5(IV) chain [K06237]
  125985437: LOW QUALITY PROTEIN: collagen alpha-5(IV) chain-like [K06237]
  125985492: collagen alpha-4(IV) chain-like [K06237]
  125973316: collagen alpha-2(VI) chain-like isoform X1 [K06238]
  col6a3 (125974017): LOW QUALITY PROTEIN: collagen alpha-3(VI) chain [K06238]
  125974715: collagen alpha-6(VI) chain-like [K06238]
  125974717: collagen alpha-6(VI) chain-like [K06238]
  col6a2 (125984814): collagen alpha-2(VI) chain-like isoform X1 [K06238]
  col6a1 (125984854): collagen alpha-1(VI) chain-like [K06238]
  125984482: laminin, alpha 3/5 [K06240]
  lama5 (125988411): laminin, alpha 3/5 [K06240]
  lama4 (125990585): laminin, alpha 4 [K06241]
  lamb2 (125988155): laminin, beta 2 [K06243]
  lamb2l (125989440): laminin, beta 2 [K06243]
  lamb3 (125977818): laminin, beta 3 [K06244]
  lamc2 (125985447): laminin, gamma 2 [K06246]
  lamc3 (125979265): laminin, gamma 3 [K06247]
  chad (125991118): chondroadherin [K06248]
  125970871: reelin [K06249; EC 3.4.21.-]
  vtna (125972745): vitronectin a [K06251]
  vtnb (125982676): vitronectin b isoform X1 [K06251]
  125979262: tenascin [K06252]
  tnr (125984750): tenascin [K06252]
  tnn (125984753): tenascin [K06252]
  tncb (125994728): tenascin [K06252]
  agrn (125988839): agrin isoform X1 [K06254]
  hspg2 (125989151): basement membrane-specific heparan sulfate proteoglycan core protein isoform X1 [K06255]
  125970207: CD44 antigen [K06256]
  sv2 (125971237): synaptic vesicle glycoprotein 2C [K06258]
  sv2a (125975669): synaptic vesicle glycoprotein 2A [K06258]
  sv2ca (125994472): synaptic vesicle glycoprotein 2Ca [K06258]
  cd36 (125992150): platelet glycoprotein 4 [K06259]
  125972523: slit homolog 1 protein [K06260]
  137840683: platelet glycoprotein V [K06260]
  gp1bb (125993741): platelet glycoprotein Ib beta chain [K06262]
  gp9 (125989409): platelet glycoprotein IX isoform X1 [K06263]
  125977589: dystroglycan 1-like [K06265]
  125988320: dystroglycan [K06265]
  hmmr (125993952): hyaluronan mediated motility receptor [K06267]
  itga1 (125979548): integrin alpha-1 [K06480]
  itga2.2 (125993968): integrin alpha-2 [K06481]
  125983341: integrin alpha-3-like isoform X1 [K06482]
  itga3b (125991474): integrin alpha-3b [K06482]
  itga4 (125973806): integrin alpha-4 isoform X1 [K06483]
  125977749: integrin alpha-5-like isoform X1 [K06484]
  itga5 (125989074): integrin alpha-5 [K06484]
  itga6a (125973363): integrin alpha-6 isoform X1 [K06485]
  125985119: integrin alpha-6-like [K06485]
  itgav (125973805): integrin alpha-V isoform X1 [K06487]
  itgb3a (125983569): integrin beta-3a [K06493]
  125991790: integrin beta-3b [K06493]
  itgb4 (125991628): integrin beta-4 isoform X1 [K06525]
  itga7 (125976834): integrin alpha-7 isoform X1 [K06583]
  itga8 (125975347): integrin alpha-8 isoform X1 [K06584]
  itga9 (125978995): integrin alpha-9 [K06585]
  itga10 (125975638): integrin alpha-10 [K06586]
  itga11a (125967255): integrin alpha-11a isoform X1 [K06587]
  125980491: integrin alpha-11-like [K06587]
  itgb5 (125973246): integrin beta-5 [K06588]
  itgb6 (125967286): integrin beta-6 [K06589]
  itgb8 (125987126): integrin beta-8 isoform X1 [K06591]
  npnta (125969415): nephronectin [K06824]
  col9a1a (125969365): collagen, type IX, alpha 1a [K08131]
  col9a1b (125978639): collagen, type IX, alpha 1b [K08131]
  col9a1c (125986785): collagen alpha-1(IX) chain isoform X1 [K08131]
  col9a2 (125987203): collagen alpha-2(IX) chain [K08131]
  col9a3 (125989106): collagen alpha-3(IX) chain [K08131]
  sdc4 (125977607): syndecan-4 isoform X1 [K16338]
  125980427: thrombospondin-1-like isoform X1 [K16857]
  thbs1b (125990012): thrombospondin-1 [K16857]
  col2a1b (125976907): collagen type II alpha [K19719]
  col2a1a (125988564): collagen type II alpha [K19719]
  fras1 (125993942): extracelluar matrix protein FRAS1 [K23379]
  frem2b (125972718): FRAS1-related extracelluar matrix protein 1/2 [K23380]
  frem1b (125974913): FRAS1-related extracelluar matrix protein 1/2 [K23380]
